Organism: Pseudarthrobacter enclensis. Proteins placed by automatic annotation (unreviewed entries).

Sub-pathway: heme O from protoheme
Step 1 of 1: heme o synthase (EC 2.5.1.141). Genes: ctaB (AS031_06275, A0A0V8ISC8)
  heme b + (2E,6E)-farnesyl diphosphate + H2O = Fe(II)-heme o + diphosphate [RHEA:28070]

Pathway: heme O biosynthesis (porphyrin-containing compound metabolism) in Pseudarthrobacter enclensis.
